Tricarboxylic acid cycle in Marine Group I thaumarchaeote SCGC AAA799-E16

Class: Carbohydrate metabolism. Proteins placed by automatic annotation (unreviewed entries).

Sub-pathway: isocitrate from oxaloacetate
Step 1 of 2: citrate synthase (unknown stereospecificity) (EC 2.3.3.16); citrate (Si)-synthase (EC 2.3.3.1). Genes: gltA (AAA799E16_00623, A0A081S6L1)
  oxaloacetate + acetyl-CoA + H2O = citrate + CoA + H(+) [RHEA:16845]

Sub-pathway: succinate from succinyl-CoA (ligase route)
Step 1 of 1: succinate--CoA ligase (ADP-forming) (EC 6.2.1.5); succinate--CoA ligase (GDP-forming) (EC 6.2.1.4). Genes: sucD (AAA799E16_00584, A0A081S6W9)
  succinate + ATP + CoA = succinyl-CoA + ADP + phosphate [RHEA:17661]
  GTP + succinate + CoA = succinyl-CoA + GDP + phosphate [RHEA:22120]
